Organism: Glycine max
Source: MapMan bin assignment (MapMan store resource 533)

Catalytic subunit (4):
- AHAS3 (acetohydroxy acid synthetase)
- LOC100782250 (acetolactate synthase 1, chloroplastic)
- LOC100783934 (acetolactate synthase 2, chloroplastic)
- LOC100798203 (acetolactate synthase 3, chloroplastic)

Regulatory subunit (2):
LOC100779210, LOC100810297

MapMan bin: Amino acid metabolism > aspartate group amino acid biosynthesis > aspartate-derived amino acids > isoleucine > acetolactate synthase complex
Identifier: 4.2.2.8.3
Parent bin: Amino acid metabolism > aspartate group amino acid biosynthesis > aspartate-derived amino acids > isoleucine
Child terms with annotated genes: Amino acid metabolism > aspartate group amino acid biosynthesis > aspartate-derived amino acids > isoleucine > acetolactate synthase complex > catalytic subunit (4); Amino acid metabolism > aspartate group amino acid biosynthesis > aspartate-derived amino acids > isoleucine > acetolactate synthase complex > regulatory subunit (2)
